Arginine biosynthesis - Pasteurella canis
KEGG pathway pcai00220
Organism: Pasteurella canis (Prokaryotes > Bacteria > other Gammaproteobacteria > Pasteurella)
Projected from a reference pathway through KEGG orthologs, so not all of it need apply to this organism.
Class: Metabolism > Amino acid metabolism

Ornithine biosynthesis, glutamate => ornithine (module M00028, complete in this genome):
1. L-Glutamate => N-Acetyl-L-glutamate. Acetyl-CoA + L-Glutamate <=> CoA + N-Acetyl-L-glutamate (R00259, EC 2.3.1.1). Catalysed by amino-acid N-acetyltransferase: argA (K7G93_000988).
2. N-Acetyl-L-glutamate => N-Acetyl-L-glutamate 5-phosphate. ATP + N-Acetyl-L-glutamate <=> ADP + N-Acetyl-L-glutamate 5-phosphate (R02649, EC 2.7.2.8). Catalysed by acetylglutamate kinase: argB (K7G93_000026).
3. N-Acetyl-L-glutamate 5-phosphate => N-Acetyl-L-glutamate 5-semialdehyde. N-Acetyl-L-glutamate 5-semialdehyde + Orthophosphate + NADP+ <=> N-Acetyl-L-glutamate 5-phosphate + NADPH + H+ (R03443, EC 1.2.1.38). Catalysed by N-acetyl-gamma-glutamyl-phosphate reductase: argC (K7G93_000027).
4. N-Acetyl-L-glutamate 5-semialdehyde => N-Acetylornithine. N-Acetylornithine + 2-Oxoglutarate <=> N-Acetyl-L-glutamate 5-semialdehyde + L-Glutamate (R02283, EC 2.6.1.11). Catalysed by acetylornithine/N-succinyldiaminopimelate aminotransferase: K7G93_001006.
5. N-Acetylornithine => L-Ornithine. N-Acetylornithine + H2O <=> Acetate + L-Ornithine (R00669, EC 3.5.1.16). Catalysed by acetylornithine deacetylase: argE (K7G93_000028).

Arginine biosynthesis, ornithine => arginine (module M00844, complete in this genome):
1. Carbamoyl phosphate + L-Ornithine => L-Citrulline. Carbamoyl phosphate + L-Ornithine <=> Orthophosphate + L-Citrulline (R01398, EC 2.1.3.3). Catalysed by ornithine carbamoyltransferase: argF (K7G93_000971).
2. L-Citrulline + L-Aspartate => N-(L-Arginino)succinate. ATP + L-Citrulline + L-Aspartate <=> AMP + Diphosphate + N-(L-Arginino)succinate (R01954, EC 6.3.4.5). Catalysed by argininosuccinate synthase: argG (K7G93_000973).
3. N-(L-Arginino)succinate => L-Arginine + Fumarate. N-(L-Arginino)succinate <=> Fumarate + L-Arginine (R01086, EC 4.3.2.1). Catalysed by argininosuccinate lyase: argH (K7G93_000025).

Ornithine-ammonia cycle (module M00978, partly present):
1. Ammonia => L-Glutamine. ATP + L-Glutamate + Ammonia <=> ADP + Orthophosphate + L-Glutamine (R00253, EC 6.3.1.2). Catalysed by glutamine synthetase: glnA (K7G93_002077).
2. L-Glutamine => Carbamoyl phosphate. 2 ATP + L-Glutamine + HCO3- + H2O <=> 2 ADP + Orthophosphate + L-Glutamate + Carbamoyl phosphate (R00575, EC 6.3.5.5). Catalysed by carbamoyl-phosphate synthase large subunit: carB (K7G93_001673); carbamoyl-phosphate synthase small subunit: carA (K7G93_001676).
3. Carbamoyl phosphate => L-Citrulline. Reaction R01398 (argF), as in step 1 of module M00844.
4. L-Citrulline => N-(L-Arginino)succinate. Reaction R01954 (argG), as in step 2 of module M00844.
5. N-(L-Arginino)succinate => L-Arginine. Reaction R01086 (argH), as in step 3 of module M00844.
6. L-Arginine => CO2 + Ammonia. Reaction R13308. No gene is listed for this step.

Further reactions:
- N-Acetyl-L-citrulline => L-Citrulline. N-Acetyl-L-citrulline + H2O <=> Acetate + L-Citrulline (R09107, EC 3.5.1.16). Catalysed by acetylornithine deacetylase: argE.
- L-Glutamate <=> Ammonia. L-Glutamate + NADP+ + H2O <=> 2-Oxoglutarate + Ammonia + NADPH + H+ (R00248, EC 1.4.1.4). Catalysed by glutamate dehydrogenase (NADP+): gdhA (K7G93_000096).
- L-Glutamine => Ammonia. L-Glutamine + H2O <=> L-Glutamate + Ammonia (R00256, EC 6.3.5.5). Catalysed by carbamoyl-phosphate synthase large subunit: carB; carbamoyl-phosphate synthase small subunit: carA.
- 2-Oxoglutarate => L-Glutamate. L-Alanine + 2-Oxoglutarate <=> Pyruvate + L-Glutamate (R00258, EC 2.6.1.2). Catalysed by alanine-synthesizing transaminase: K7G93_000106.
- 2-Oxoglutarate => L-Glutamate. L-Aspartate + 2-Oxoglutarate <=> Oxaloacetate + L-Glutamate (R00355, EC 2.6.1.1). Catalysed by aspartate aminotransferase: K7G93_000738.

Modules complete in this genome:
- Ornithine biosynthesis, glutamate => ornithine (M00028)
- Arginine biosynthesis, ornithine => arginine (M00844)
